One subsystem of Gut microbiome atlas model msp_0542, a genome-scale metabolic model of [Clostridiaceae] bacterium CIM:MAG 755 / [Clostridium] sp. CAG:230 (metagenomic species pangenome msp_0542): 13 reactions.
The model file names no subsystems; reactions are grouped by the subsystem or pathway that their identifiers have in BiGG, VMH, KEGG or MetaCyc, so a group may be only a fragment of its pathway.

- H2O + Glycerophosphocholine => Glycerol-3-phosphate + Choline in the cytosol. sn-Glycero-3-phosphocholine glycerophosphohydrolase (EC 3.1.4.2, 3.1.4.46), no gene assigned.
- FAD + Glycerol-3-phosphate <=> Glycerone-phosphate + FADH2 in the cytosol. sn-Glycerol-3-phosphate:(acceptor) 2-oxidoreductase (EC 1.1.99.5), no gene assigned.
- NADH + H+ + Glycerone-phosphate => NAD + Glycerol-3-phosphate in the cytosol. sn-Glycerol-3-phosphate:NAD+ 2-oxidoreductase (EC 1.1.1.8, 1.1.1.94, 1.1.1.261), no gene assigned.
- CTP + Glycerol-3-phosphate <=> PPi + CDPglycerol in the cytosol. CTP:sn-glycerol-3-phosphate cytidylyltransferase (EC 2.7.7.39), no gene assigned.
- Glycerol-3-phosphate + CDP-diacylglycerol => CMP + Phosphatidylglycerophosphate in the cytosol. CDPdiacylglycerol:sn-glycerol-3-phosphate 3-phosphatidyltransferase (EC 2.7.8.5), no gene assigned.
- H2O + Phosphatidylglycerophosphate => Phosphate + H+ + Phosphatidylglycerol in the cytosol. Phosphatidylglycerophosphate phosphohydrolase (EC 3.1.3.27), no gene assigned.
- CDP-diacylglycerol + Phosphatidylglycerol => CMP + Cardiolipin in the cytosol. rxn06081 (EC 2.7.8.-), no gene assigned.
- 2 Phosphatidylglycerol <=> Glycerol + Cardiolipin in the cytosol. cardiolipin synthase (EC 2.7.8.-), no gene assigned.
- NADPH + H+ + Glycerone-phosphate => NADP + Glycerol-3-phosphate in the cytosol. sn-Glycerol-3-phosphate:NADP+ 2-oxidoreductase (EC 1.1.1.261, 1.1.1.94), no gene assigned.
- H2O + Glycerophosphoethanolamine => Glycerol-3-phosphate + Aminoethanol in the cytosol. sn-Glycero-3-phosphoethanolamine glycerophosphohydrolase (EC 3.1.4.2, 3.1.4.46), no gene assigned.
- CTP + Phosphocholine <=> PPi + CDPcholine in the cytosol. CTP:choline-phosphate cytidylyltransferase (EC 2.7.7.15), no gene assigned.
- CTP + 1,2-diacyl-sn-glycerol 3-phosphate <=> PPi + CDP-diacylglycerol in the cytosol. CTP:phosphatidate cytidyltransferase (EC 2.7.7.41), no gene assigned.
- H+ + ps_BS => CO2 + Phosphatidylethanolamine in the cytosol. Phsophatidyl-L-serine carboxy-lyase (EC 4.1.1.65), no gene assigned.

Subsystem: Glycerophospholipid metabolism